Cellulose degradation in Puccinia coronata f. sp. avenae

Class: Glycan metabolism. Proteins placed by automatic annotation (unreviewed entries).

Other members. Genes: PCANC_20244 (A0A2N5SF02), PCANC_05991 (A0A2N5VU05)
